(R)-pantothenate biosynthesis in Thermanaerovibrio acidaminovorans DSM 6589

Class: Cofactor biosynthesis. Proteins placed by automatic annotation (unreviewed entries).

Sub-pathway: (R)-pantoate from 3-methyl-2-oxobutanoate
Step 1 of 2: 3-methyl-2-oxobutanoate hydroxymethyltransferase (EC 2.1.2.11). Genes: panB (Taci_0463, D1B8U6)
  (6R)-5,10-methylene-5,6,7,8-tetrahydrofolate + 3-methyl-2-oxobutanoate + H2O = 2-dehydropantoate + (6S)-5,6,7,8-tetrahydrofolate [RHEA:11824]
Step 2 of 2: 2-dehydropantoate 2-reductase (EC 1.1.1.169). Genes: Taci_0462 (D1B8U5)
  (R)-pantoate + NADP(+) = 2-dehydropantoate + NADPH + H(+) [RHEA:16233]

Sub-pathway: beta-alanine from L-aspartate
Step 1 of 1: aspartate 1-decarboxylase (EC 4.1.1.11). Genes: panD (Taci_0465, D1B8U8)
  L-aspartate + H(+) = beta-alanine + CO2 [RHEA:19497]

Sub-pathway: (R)-pantothenate from (R)-pantoate and beta-alanine
Step 1 of 1: pantoate--beta-alanine ligase (AMP-forming) (EC 6.3.2.1). Genes: panC (Taci_0464, D1B8U7)
  (R)-pantoate + beta-alanine + ATP = (R)-pantothenate + AMP + diphosphate + H(+) [RHEA:10912]
